# Protein biosynthesis > translation initiation

Organism: Vaccinium macrocarpon
Source: MapMan bin assignment (PLAZA 5.0)

Protein biosynthesis > translation initiation > Pre-Initiation Complex (PIC) module (48):
vmacro00560, vmacro00944, vmacro02869, vmacro03873, vmacro03877, vmacro04223, vmacro04649, vmacro05363, vmacro06192, vmacro06489, vmacro07320, vmacro08622, vmacro09709, vmacro10006, vmacro10009, vmacro10010, vmacro10012, vmacro10015, vmacro10403, vmacro11724, vmacro11761, vmacro12219, vmacro12224, vmacro13206, vmacro13301,
vmacro13864, vmacro14562, vmacro14644, vmacro15082, vmacro15224, vmacro15463, vmacro15830, vmacro15940, vmacro15941, vmacro16457, vmacro16852, vmacro17078, vmacro18061, vmacro18104, vmacro18140, vmacro19974, vmacro20382, vmacro20866, vmacro20869, vmacro21095, vmacro22304, vmacro22865, vmacro22997

Protein biosynthesis > translation initiation > mRNA loading (21):
- vmacro16182
- vmacro00118
- vmacro00122
- vmacro00119
- vmacro07352
- vmacro06061
- vmacro21072
- vmacro08546
- vmacro18839
- vmacro01119
- vmacro02026
- vmacro04551
- vmacro04550
- vmacro02254
- vmacro22533
- vmacro01504
- vmacro17037
- vmacro22648
- vmacro12562
- vmacro18494
- vmacro13528

Protein biosynthesis > translation initiation > eIF2A-eIF5B initiator tRNA carrier complex (1):
- vmacro09048

Identifier: 17.4
Parent bin: Protein biosynthesis
Child terms with annotated genes: Protein biosynthesis > translation initiation > Pre-Initiation Complex (PIC) module (48); Protein biosynthesis > translation initiation > mRNA loading (21); Protein biosynthesis > translation initiation > eIF2A-eIF5B initiator tRNA carrier complex (1)
